A KEGG organism pathway
Organism: Crassaminicella profunda (Prokaryotes > Bacteria > Clostridia > Crassaminicella)
Derived from the reference map by orthology, which does not show that the pathway is active here.

[Reactions]
- L-Tyrosine => L-Tyrosyl-tRNA(Tyr). ATP + L-Tyrosine + tRNA(Tyr) <=> AMP + Diphosphate + L-Tyrosyl-tRNA(Tyr) (R02918, EC 6.1.1.1). Catalysed by tyrosyl-tRNA synthetase: tyrS (K7H06_17705).
- L-Alanine => L-Alanyl-tRNA. ATP + L-Alanine + tRNA(Ala) <=> AMP + Diphosphate + L-Alanyl-tRNA (R03038, EC 6.1.1.7). Catalysed by alanyl-tRNA synthetase: K7H06_06235, alaS (K7H06_08855).
- L-Arginine => L-Arginyl-tRNA(Arg). ATP + L-Arginine + tRNA(Arg) <=> AMP + Diphosphate + L-Arginyl-tRNA(Arg) (R03646, EC 6.1.1.19). Catalysed by arginyl-tRNA synthetase: argS (K7H06_04975).
- L-Asparagine => L-Asparaginyl-tRNA(Asn). ATP + L-Asparagine + tRNA(Asn) <=> AMP + Diphosphate + L-Asparaginyl-tRNA(Asn) (R03648, EC 6.1.1.22). Catalysed by asparaginyl-tRNA synthetase: asnS (K7H06_16825).
- L-Asparaginyl-tRNA(Asn) => L-Aspartyl-tRNA(Asn). L-Asparaginyl-tRNA(Asn) + L-Glutamate + Orthophosphate + ADP <=> L-Aspartyl-tRNA(Asn) + L-Glutamine + ATP + H2O (R04212, EC 6.3.5.6). Catalysed by aspartyl-tRNA(Asn)/glutamyl-tRNA(Gln) amidotransferase subunit A: gatA (K7H06_13230); aspartyl-tRNA(Asn)/glutamyl-tRNA(Gln) amidotransferase subunit B: gatB (K7H06_13225); aspartyl-tRNA(Asn)/glutamyl-tRNA(Gln) amidotransferase subunit C: gatC (K7H06_13235).
- L-Cysteine => L-Cysteinyl-tRNA(Cys). ATP + L-Cysteine + tRNA(Cys) <=> AMP + Diphosphate + L-Cysteinyl-tRNA(Cys) (R03650, EC 6.1.1.16). Catalysed by cysteinyl-tRNA synthetase: cysS (K7H06_16660).
- L-Glutamate => L-Glutamyl-tRNA(Gln). ATP + L-Glutamate + tRNA(Gln) <=> AMP + Diphosphate + L-Glutamyl-tRNA(Gln) (R03651, EC 6.1.1.24). Catalysed by nondiscriminating glutamyl-tRNA synthetase: gltX (K7H06_16670).
- L-Glutamine => Glutaminyl-tRNA. ATP + L-Glutamine + tRNA(Gln) <=> AMP + Diphosphate + Glutaminyl-tRNA (R03652, EC 6.1.1.18). Catalysed by glutaminyl-tRNA synthetase: K7H06_16650.
- Glutaminyl-tRNA => L-Glutamyl-tRNA(Gln). Glutaminyl-tRNA + L-Glutamate + Orthophosphate + ADP <=> L-Glutamyl-tRNA(Gln) + L-Glutamine + ATP + H2O (R03905, EC 6.3.5.7). Catalysed by aspartyl-tRNA(Asn)/glutamyl-tRNA(Gln) amidotransferase subunit A: gatA; aspartyl-tRNA(Asn)/glutamyl-tRNA(Gln) amidotransferase subunit B: gatB; aspartyl-tRNA(Asn)/glutamyl-tRNA(Gln) amidotransferase subunit C: gatC.
- Glycine => Glycyl-tRNA(Gly). ATP + Glycine + tRNA(Gly) <=> AMP + Diphosphate + Glycyl-tRNA(Gly) (R03654, EC 6.1.1.14). Catalysed by glycyl-tRNA synthetase: K7H06_06475.
- L-Histidine => L-Histidyl-tRNA(His). ATP + L-Histidine + tRNA(His) <=> AMP + Diphosphate + L-Histidyl-tRNA(His) (R03655, EC 6.1.1.21). Catalysed by histidyl-tRNA synthetase: K7H06_05805, hisS (K7H06_09040).
- L-Isoleucine => L-Isoleucyl-tRNA(Ile). ATP + L-Isoleucine + tRNA(Ile) <=> AMP + Diphosphate + L-Isoleucyl-tRNA(Ile) (R03656, EC 6.1.1.5). Catalysed by isoleucyl-tRNA synthetase: ileS (K7H06_12070).
- L-Leucine => L-Leucyl-tRNA. ATP + L-Leucine + tRNA(Leu) <=> AMP + Diphosphate + L-Leucyl-tRNA (R03657, EC 6.1.1.4). Catalysed by leucyl-tRNA synthetase: leuS (K7H06_09220).
- L-Lysine => L-Lysyl-tRNA. ATP + L-Lysine + tRNA(Lys) <=> AMP + Diphosphate + L-Lysyl-tRNA (R03658, EC 6.1.1.6). Catalysed by lysyl-tRNA synthetase, class II: lysS (K7H06_16955).
- L-Methionine => L-Methionyl-tRNA. ATP + L-Methionine + tRNA(Met) <=> AMP + Diphosphate + L-Methionyl-tRNA (R03659, EC 6.1.1.10). Catalysed by methionyl-tRNA synthetase: metG (K7H06_20535).
- L-Methionyl-tRNA + 10-Formyltetrahydrofolate <=> Tetrahydrofolate + N-Formylmethionyl-tRNA (R03940, EC 2.1.2.9). Catalysed by methionyl-tRNA formyltransferase: fmt (K7H06_09475).
- L-Phenylalanine => L-Phenylalanyl-tRNA(Phe). ATP + L-Phenylalanine + tRNA(Phe) <=> AMP + Diphosphate + L-Phenylalanyl-tRNA(Phe) (R03660, EC 6.1.1.20). Catalysed by phenylalanyl-tRNA synthetase alpha chain: pheS (K7H06_04790); phenylalanyl-tRNA synthetase beta chain: pheT (K7H06_04795).
- L-Proline => L-Prolyl-tRNA(Pro). ATP + L-Proline + tRNA(Pro) <=> AMP + Diphosphate + L-Prolyl-tRNA(Pro) (R03661, EC 6.1.1.15). Catalysed by prolyl-tRNA synthetase: proS (K7H06_16675), proS (K7H06_16680).
- L-Serine => L-Seryl-tRNA(Ser). ATP + L-Serine + tRNA(Ser) <=> AMP + Diphosphate + L-Seryl-tRNA(Ser) (R03662, EC 6.1.1.11). Catalysed by seryl-tRNA synthetase: serS (K7H06_18605).
- L-Threonine => L-Threonyl-tRNA(Thr). ATP + L-Threonine + tRNA(Thr) <=> AMP + Diphosphate + L-Threonyl-tRNA(Thr) (R03663, EC 6.1.1.3). Catalysed by threonyl-tRNA synthetase: thrS (K7H06_04730).
- L-Tryptophan => L-Tryptophanyl-tRNA(Trp). ATP + L-Tryptophan + tRNA(Trp) <=> AMP + Diphosphate + L-Tryptophanyl-tRNA(Trp) (R03664, EC 6.1.1.2). Catalysed by tryptophanyl-tRNA synthetase: trpS (K7H06_18855).
- L-Valine => L-Valyl-tRNA(Val). ATP + L-Valine + tRNA(Val) <=> AMP + Diphosphate + L-Valyl-tRNA(Val) (R03665, EC 6.1.1.9). Catalysed by valyl-tRNA synthetase: K7H06_04425.
- L-Aspartate => L-Aspartyl-tRNA(Asp). tRNA(Asp) + L-Aspartate + ATP <=> L-Aspartyl-tRNA(Asp) + Diphosphate + AMP (R05577, EC 6.1.1.12). Catalysed by aspartyl-tRNA synthetase: aspS (K7H06_09035).
- L-Glutamate => L-Glutamyl-tRNA(Glu). tRNA(Glu) + L-Glutamate + ATP <=> L-Glutamyl-tRNA(Glu) + Diphosphate + AMP (R05578, EC 6.1.1.24). Catalysed by nondiscriminating glutamyl-tRNA synthetase: gltX.
- L-Serine => L-Seryl-tRNA(Sec). ATP + L-Serine + tRNA(Sec) <=> AMP + Diphosphate + L-Seryl-tRNA(Sec) (R08218, EC 6.1.1.11). Catalysed by seryl-tRNA synthetase: serS.
- L-Seryl-tRNA(Sec) => L-Selenocysteinyl-tRNA(Sec). L-Seryl-tRNA(Sec) + Selenophosphoric acid <=> L-Selenocysteinyl-tRNA(Sec) + Orthophosphate (R08219, EC 2.9.1.1). Catalysed by L-seryl-tRNA(Ser) seleniumtransferase: selA (K7H06_09185).

[Other genes on the map]
- K7H06_00680: tRNA-Asp [K14221]
- K7H06_04660: tRNA-Cys [K14222]
- K7H06_05180: tRNA-Tyr [K14236]

This pathway is Aminoacyl-tRNA biosynthesis - Crassaminicella profunda.
KEGG pathway cprf00970
Class: Genetic Information Processing > Translation
